Organism: Brassica oleracea
Source: MapMan bin assignment (PLAZA 5.0)

Genes assigned to this bin (1):
- BolC7t44866H

MapMan bin: Vesicle trafficking > Golgi-ER retrograde trafficking > vesicle tethering > DSL1 tethering complex > component MIP2
Identifier: 22.2.3.2.3
Parent bin: Vesicle trafficking > Golgi-ER retrograde trafficking > vesicle tethering > DSL1 tethering complex
